Organism: Cenchrus purpureus
Source: MapMan bin assignment (PLAZA 5.0)

Genes assigned to this bin (5):
GWHGAORA009508 GWHGAORA009581 GWHGAORA020045 GWHGAORA046888 GWHGAORA050548

MapMan bin: Chromatin organisation > DNA methylation > RNA-independent DNA methylation > DNA methyltransferase (MET)
Identifier: 12.5.2.2
Parent bin: Chromatin organisation > DNA methylation > RNA-independent DNA methylation
